L-proline biosynthesis in Solilutibacter pythonis

Class: Amino-acid biosynthesis. Proteins placed by automatic annotation (unreviewed entries).

Sub-pathway: L-glutamate 5-semialdehyde from L-glutamate
Step 1 of 2: glutamate 5-kinase (EC 2.7.2.11). Genes: proB (EBB59_03045, A0A3M2I3P2)
  L-glutamate + ATP = L-glutamyl 5-phosphate + ADP [RHEA:14877]
Step 2 of 2: glutamate-5-semialdehyde dehydrogenase (EC 1.2.1.41). Genes: proA (EBB59_03040, A0A3M2HYS9)
  L-glutamate 5-semialdehyde + phosphate + NADP(+) = L-glutamyl 5-phosphate + NADPH + H(+) [RHEA:19541]

Sub-pathway: L-proline from L-glutamate 5-semialdehyde
Step 1 of 1: pyrroline-5-carboxylate reductase (EC 1.5.1.2). Genes: proC (EBB59_11730, A0A3M2HFX5)
  L-proline + NADP(+) = (S)-1-pyrroline-5-carboxylate + NADPH + 2 H(+) [RHEA:14109]
  L-proline + NAD(+) = (S)-1-pyrroline-5-carboxylate + NADH + 2 H(+) [RHEA:14105]
